Organism: Lactuca sativa
Source: MapMan bin assignment (PLAZA 5.0)

Genes assigned to this bin (3):
- Lsat_1_v5_gn_5_185781
- Lsat_1_v5_gn_9_7521
- Lsat_1_v5_gn_9_7440

MapMan bin: Protein modification > phosphorylation > protein serine/threonine phosphatase superfamily > PPM/PP2C Mn/Mg-dependent phosphatase families > clade J phosphatase
Identifier: 18.4.25.2.10
Parent bin: Protein modification > phosphorylation > protein serine/threonine phosphatase superfamily > PPM/PP2C Mn/Mg-dependent phosphatase families
